Pantothenate/CoA biosynthesis in Tepidibacter 8C15b

Genome GCF_934924865.1 (Clostridia); 7 of 13 orthologous groups present.

- PanB, Ketopantoate hydroxymethyltransferase (COG0413; EC 2.1.2.11): M2214_RS13225 (WP_248479447.1, 277 aa)
  (6R)-5,10-methylene-5,6,7,8-tetrahydrofolate + 3-methyl-2-oxobutanoate + H2O = 2-dehydropantoate + (6S)-5,6,7,8-tetrahydrofolate
- PanD, Aspartate 1-decarboxylase (COG0853; EC 4.1.1.11): M2214_RS13215 (WP_248479427.1, 127 aa)
  L-aspartate + H(+) = beta-alanine + CO2
- GadA, Aspartate 1-decarboxylase (COG0076; EC 4.1.1.11): M2214_RS09550 (WP_248476726.1, 461 aa)
  L-aspartate + H(+) = beta-alanine + CO2
- PanC, Pantothenate synthetase (pantoate--beta-alanine ligase, AMP-forming) (COG0414; EC 6.3.2.1): M2214_RS13220 (WP_248479428.1, 284 aa)
  (R)-pantoate + beta-alanine + ATP = (R)-pantothenate + AMP + diphosphate + H(+)
- CoaBC, Phosphopantothenoylcysteine synthetase (COG0452; EC 4.1.1.36;EC 6.3.2.5): M2214_RS05095 (WP_248483451.1, 398 aa)
  N-[(R)-4-phosphopantothenoyl]-L-cysteine + H(+) = (R)-4'-phosphopantetheine + CO2; (R)-4'-phosphopantothenate + L-cysteine + CTP = N-[(R)-4-phosphopantothenoyl]-L-cysteine + CMP + diphosphate + H(+)
- CoaD, Phosphopantetheine adenylyltransferase (COG0669; EC 2.7.7.3): M2214_RS05200 (WP_248483491.1, 162 aa)
  (R)-4'-phosphopantetheine + ATP + H(+) = 3'-dephospho-CoA + diphosphate
- CoaE, Dephospho-CoA kinase (COG0237; EC 2.7.1.24): M2214_RS11920 (WP_248478420.1, 200 aa)
  3'-dephospho-CoA + ATP = ADP + CoA + H(+)
Not found in this genome: PanE (COG1893), aPPS (COG1701), CoaA (COG1072), PanK (COG5146), PoK (COG1829), CAB4 (COG1019)
